Menaquinone biosynthesis in Rariglobus hedericola

Class: Quinol/quinone metabolism. Proteins placed by automatic annotation (unreviewed entries).

Sub-pathway: menaquinol from 1,4-dihydroxy-2-naphthoate
Step 1 of 2: 1,4-dihydroxy-2-naphthoate polyprenyltransferase (EC 2.5.1.74). Genes: menA (FPL22_04195, A0A556QPF2)
  an all-trans-polyprenyl diphosphate + 1,4-dihydroxy-2-naphthoate + H(+) = a 2-demethylmenaquinol + CO2 + diphosphate [RHEA:26478]
Step 2 of 2: demethylmenaquinone methyltransferase (EC 2.1.1.163). Genes: ubiE (FPL22_07100, A0A556QQZ0)
  a 2-demethylmenaquinol + S-adenosyl-L-methionine = a menaquinol + S-adenosyl-L-homocysteine + H(+) [RHEA:42640]

Not placed at a step:
Member: o-succinylbenzoate synthase (EC 4.2.1.113). Genes: menC (FPL22_06660, A0A556QQQ7)
  (1R,6R)-6-hydroxy-2-succinyl-cyclohexa-2,4-diene-1-carboxylate = 2-succinylbenzoate + H2O [RHEA:10196]
Member: 2-succinyl-5-enolpyruvyl-6-hydroxy-3-cyclohexene-1-carboxylic-acid synthase (EC 2.2.1.9). Genes: menD (FPL22_02705, A0A556QNM0)
  isochorismate + 2-oxoglutarate + H(+) = 5-enolpyruvoyl-6-hydroxy-2-succinyl-cyclohex-3-ene-1-carboxylate + CO2 [RHEA:25593]
Member: 1,4-dihydroxy-2-naphthoyl-CoA synthase (EC 4.1.3.36). Genes: menB (FPL22_02720, A0A556QNN6)
  2-succinylbenzoyl-CoA + H(+) = 1,4-dihydroxy-2-naphthoyl-CoA + H2O [RHEA:26562]
